Oryzalexin A-F biosynthesis

Organism: Oryza sativa Indica Group
Source: Plant Reactome R-OSI-1119371; GO: diterpene phytoalexin biosynthetic process (GO:0051502)

Inferred computationally, by protein orthology, from the curated rice pathway; names of forms and residue numbers follow that pathway's proteins.

Part of: Secondary metabolism

Steps:

1. ent-sandaracopimaradiene synthase
Inputs: ent-copalyl diphosphate
Outputs: ent-sandaracopimaradiene + PPi
Compartment: plastid stroma
Catalyst: BGIOSGA036179, carbon-oxygen lyase activity, acting on phosphates (EC 4.2.3)
Where:
  ent-copalyl diphosphate = 5beta,9alpha,10alpha-labda-8(20),13-dien-15-yl diphosphate
  ent-sandaracopimaradiene = ent-sandaracopimara-8(14),15-diene

Genes (1): BGIOSGA036179